Pathway: Alanine, aspartate and glutamate metabolism - Pseudothermotoga hypogea
KEGG pathway phy00250
Organism: Pseudothermotoga hypogea (Prokaryotes > Bacteria > Thermotogota > Pseudothermotoga)
Derived from the reference map by orthology, which does not show that the pathway is active here.
Only part of this genome's gene assignments is listed here.
Class: Metabolism > Amino acid metabolism

Reactions:
- L-Glutamate <=> Ammonia + 2-Oxoglutarate. L-Glutamate + NAD+ + H2O <=> 2-Oxoglutarate + Ammonia + NADH + H+ (R00243, EC 1.4.1.3). Catalysed by glutamate dehydrogenase (NAD(P)+): AJ81_07005.
- L-Glutamate <=> Ammonia + 2-Oxoglutarate. L-Glutamate + NADP+ + H2O <=> 2-Oxoglutarate + Ammonia + NADPH + H+ (R00248, EC 1.4.1.13, 1.4.1.3). Catalysed by glutamate dehydrogenase (NAD(P)+): AJ81_07005; glutamate synthase (NADPH) small chain: AJ81_06355.
- L-Glutamine + 2-Oxoglutarate => L-Glutamate. 2 L-Glutamate + NADP+ <=> L-Glutamine + 2-Oxoglutarate + NADPH + H+ (R00114, EC 1.4.1.13). Catalysed by glutamate synthase (NADPH) small chain: AJ81_06355.
- L-Glutamate => L-Glutamine. ATP + L-Glutamate + Ammonia <=> ADP + Orthophosphate + L-Glutamine (R00253, EC 6.3.1.2). Catalysed by glutamine synthetase: AJ81_03745.
- L-Glutamine => Ammonia + L-Glutamate. L-Glutamine + H2O <=> L-Glutamate + Ammonia (R00256, EC 3.5.1.2, 6.3.5.5). Catalysed by carbamoyl-phosphate synthase large subunit: carB (AJ81_04940); carbamoyl-phosphate synthase small subunit: AJ81_04935; phosphoribosylformylglycinamidine synthase subunit PurQ / glutaminase: AJ81_08535.
- L-Glutamine => Carbamoyl phosphate. 2 ATP + L-Glutamine + HCO3- + H2O <=> 2 ADP + Orthophosphate + L-Glutamate + Carbamoyl phosphate (R00575, EC 6.3.5.5). Catalysed by carbamoyl-phosphate synthase large subunit: carB; carbamoyl-phosphate synthase small subunit: AJ81_04935.
- L-Glutamine => D-Glucosamine 6-phosphate. L-Glutamine + D-Fructose 6-phosphate <=> L-Glutamate + D-Glucosamine 6-phosphate (R00768, EC 2.6.1.16). Catalysed by glutamine---fructose-6-phosphate transaminase (isomerizing): AJ81_01470, AJ81_10475.
- L-Glutamine => 5-Phosphoribosylamine. 5-Phosphoribosylamine + Diphosphate + L-Glutamate <=> L-Glutamine + 5-Phospho-alpha-D-ribose 1-diphosphate + H2O (R01072, EC 2.4.2.14). Catalysed by amidophosphoribosyltransferase: AJ81_08545.
- L-Aspartate <=> Oxaloacetate. L-Aspartate + 2-Oxoglutarate <=> Oxaloacetate + L-Glutamate (R00355, EC 2.6.1.1). Catalysed by aspartate aminotransferase: AJ81_00315, AJ81_06825.
- L-Aspartate <=> D-Aspartate (R00491, EC 5.1.1.13). Catalysed by aspartate racemase: AJ81_07525.
- L-Aspartate <=> L-Asparagine. ATP + L-Aspartate + L-Glutamine + H2O <=> AMP + Diphosphate + L-Asparagine + L-Glutamate (R00578, EC 6.3.5.4). Catalysed by asparagine synthase (glutamine-hydrolysing): AJ81_08740, AJ81_08825.
- L-Aspartate => N6-(1,2-Dicarboxyethyl)-AMP. GTP + IMP + L-Aspartate <=> GDP + Orthophosphate + N6-(1,2-Dicarboxyethyl)-AMP (R01135, EC 6.3.4.4). Catalysed by adenylosuccinate synthase: AJ81_02810.
- N6-(1,2-Dicarboxyethyl)-AMP => Fumarate. N6-(1,2-Dicarboxyethyl)-AMP <=> Fumarate + AMP (R01083, EC 4.3.2.2). Catalysed by adenylosuccinate lyase: AJ81_02815.
- L-Aspartate => N-Carbamoyl-L-aspartate. Carbamoyl phosphate + L-Aspartate <=> Orthophosphate + N-Carbamoyl-L-aspartate (R01397, EC 2.1.3.2). Catalysed by aspartate carbamoyltransferase catalytic subunit: AJ81_06055.
- L-Aspartate => N-(L-Arginino)succinate. ATP + L-Citrulline + L-Aspartate <=> AMP + Diphosphate + N-(L-Arginino)succinate (R01954, EC 6.3.4.5). Catalysed by argininosuccinate synthase: AJ81_04905.
- N-(L-Arginino)succinate => Fumarate. N-(L-Arginino)succinate <=> Fumarate + L-Arginine (R01086, EC 4.3.2.1). Catalysed by argininosuccinate lyase: AJ81_04910, AJ81_09495.
